A KEGG organism pathway
Organism: Treponema succinifaciens (Prokaryotes > Bacteria > Spirochaetota > Treponema)
Derived from the reference map by orthology, which does not show that the pathway is active here.

Genes
Tresu_1449: 5-formyltetrahydrofolate cyclo-ligase [K01934; EC 6.3.3.2]
Tresu_0121: dihydrofolate reductase region [K00287; EC 1.5.1.3]
Tresu_1775: Glycine hydroxymethyltransferase [K00600; EC 2.1.2.1]
Tresu_1844: Methionine synthase [K00548; EC 2.1.1.13]

Name of this pathway: Folate transport and metabolism - Treponema succinifaciens
KEGG pathway tsu04981
Class: Organismal Systems > Digestive system
